Pathway: Folate biosynthesis - Thermoproteus tenax
KEGG pathway ttn00790
Organism: Thermoproteus tenax (Prokaryotes > Archaea > Thermoproteota > Thermoproteus)
Derived from the reference map by orthology, which does not show that the pathway is active here.
Class: Metabolism > Metabolism of cofactors and vitamins

## Molybdenum cofactor biosynthesis, GTP => molybdenum cofactor (module M00880, complete in this genome)
(1) GTP => (8S)-3',8-Cyclo-7,8-dihydroguanosine 5'-triphosphate. GTP + S-Adenosyl-L-methionine + Reduced acceptor <=> (8S)-3',8-Cyclo-7,8-dihydroguanosine 5'-triphosphate + 5'-Deoxyadenosine + L-Methionine + Acceptor (R09394, EC 4.1.99.22). Catalysed by GTP 3',8-cyclase: moaA (TTX_1912).
(2) (8S)-3',8-Cyclo-7,8-dihydroguanosine 5'-triphosphate => Precursor Z. (8S)-3',8-Cyclo-7,8-dihydroguanosine 5'-triphosphate + H2O <=> Precursor Z + Diphosphate (R11372, EC 4.6.1.17). Catalysed by cyclic pyranopterin monophosphate synthase: moaC_fragment_2 (TTX_1909), moaC (TTX_1910).
(3) Precursor Z => Molybdopterin. Precursor Z + 2 Thiocarboxy-[sulfur-carrier protein] <=> Molybdopterin + 2 Sulfur-carrier protein (R09395, EC 2.8.1.12). Catalysed by MoaE-MoaD fusion protein: moaDE (TTX_0733).
(4) Molybdopterin => Adenylated molybdopterin. ATP + Molybdopterin <=> Diphosphate + Adenylated molybdopterin (R09726, EC 2.7.7.75). Catalysed by molybdopterin adenylyltransferase: moaB (TTX_2108).
(5) Adenylated molybdopterin => Molybdoenzyme molybdenum cofactor. Adenylated molybdopterin + Molybdate <=> Molybdoenzyme molybdenum cofactor + AMP + H2O (R09735, EC 2.10.1.1). Catalysed by molybdopterin molybdotransferase: moeA (TTX_0504), moeA (TTX_1147), moeA (TTX_1611).

## PreQ1 biosynthesis, GTP => 7-Aminomethyl-7-deazaguanine (module M00988, partly present)
(1) GTP => Formamidopyrimidine nucleoside triphosphate. GTP + H2O <=> Formamidopyrimidine nucleoside triphosphate (R00428, EC 3.5.4.16). Catalysed by GTP cyclohydrolase IA: folE (TTX_1463).
(2) Formamidopyrimidine nucleoside triphosphate => 2,5-Diaminopyrimidine nucleoside triphosphate. Formamidopyrimidine nucleoside triphosphate + H2O <=> 2,5-Diaminopyrimidine nucleoside triphosphate + Formate (R05046, EC 3.5.4.16). Catalysed by GTP cyclohydrolase IA: folE.
(3) 2,5-Diaminopyrimidine nucleoside triphosphate <=> 2,5-Diamino-6-(5'-triphosphoryl-3',4'-trihydroxy-2'-oxopentyl)-amino-4-oxopyrimidine (R05048, EC 3.5.4.16). Catalysed by GTP cyclohydrolase IA: folE.
(4) 2,5-Diamino-6-(5'-triphosphoryl-3',4'-trihydroxy-2'-oxopentyl)-amino-4-oxopyrimidine => 7,8-Dihydroneopterin 3'-triphosphate. 7,8-Dihydroneopterin 3'-triphosphate + H2O <=> 2,5-Diamino-6-(5'-triphosphoryl-3',4'-trihydroxy-2'-oxopentyl)-amino-4-oxopyrimidine (R04639, EC 3.5.4.16). Catalysed by GTP cyclohydrolase IA: folE.
(5) 7,8-Dihydroneopterin 3'-triphosphate => 6-Carboxy-5,6,7,8-tetrahydropterin. Reaction R09959. No gene is listed for this step.
(6) 6-Carboxy-5,6,7,8-tetrahydropterin => 7-Carboxy-7-carbaguanine. 6-Carboxy-5,6,7,8-tetrahydropterin <=> 7-Carboxy-7-carbaguanine + Ammonia (R10002, EC 4.3.99.3). Catalysed by 7-carboxy-7-deazaguanine synthase: TTX_0291.
(7) 7-Carboxy-7-carbaguanine => 7-Cyano-7-carbaguanine. 2 ATP + Ammonia + 7-Carboxy-7-carbaguanine <=> 2 AMP + 2 Diphosphate + 7-Cyano-7-carbaguanine (R09978, EC 6.3.4.20). Catalysed by 7-cyano-7-deazaguanine synthase: exsB (TTX_0505).
(8) 7-Cyano-7-carbaguanine => 7-Aminomethyl-7-carbaguanine. Reaction R07605. No gene is listed for this step.

## Further reactions
  6-(Hydroxymethyl)-7,8-dihydropterin => 6-Hydroxymethyl-7,8-dihydropterin diphosphate. ATP + 6-(Hydroxymethyl)-7,8-dihydropterin <=> AMP + 6-Hydroxymethyl-7,8-dihydropterin diphosphate (R03503, EC 2.7.6.3). Catalysed by 2-amino-4-hydroxy-6-hydroxymethyldihydropteridine diphosphokinase: TTX_0892.
  6-(Hydroxymethyl)-7,8-dihydropterin => Dihydropteroate. 6-(Hydroxymethyl)-7,8-dihydropterin + 4-Aminobenzoate <=> Dihydropteroate + H2O (R03066, EC 2.5.1.15). Catalysed by dihydropteroate synthase: folP (TTX_0651).
  6-Hydroxymethyl-7,8-dihydropterin diphosphate => Dihydropteroate. 6-Hydroxymethyl-7,8-dihydropterin diphosphate + 4-Aminobenzoate <=> Diphosphate + Dihydropteroate (R03067, EC 2.5.1.15). Catalysed by dihydropteroate synthase: folP.
  4-(beta-D-Ribofuranosyl)aniline 5'-phosphate + 6-Hydroxymethyl-7,8-dihydropterin diphosphate => N-[(7,8-Dihydropterin-6-yl)methyl]-4-(beta-D-ribofuranosyl)aniline 5'-phosphate. 6-Hydroxymethyl-7,8-dihydropterin diphosphate + 4-(beta-D-Ribofuranosyl)aniline 5'-phosphate <=> N-[(7,8-Dihydropterin-6-yl)methyl]-4-(beta-D-ribofuranosyl)aniline 5'-phosphate + Diphosphate (R10339, EC 2.5.1.105). Catalysed by 7,8-dihydropterin-6-yl-methyl-4-(beta-D-ribofuranosyl)aminobenzene 5'-phosphate synthase: TTX_0077, TTX_1508.
  Molybdoenzyme molybdenum cofactor => Guanylyl molybdenum cofactor. Molybdoenzyme molybdenum cofactor + GTP <=> Guanylyl molybdenum cofactor + Diphosphate (R11581, EC 2.7.7.77). Catalysed by molybdenum cofactor guanylyltransferase: mobA (TTX_2053).
  Molybdoenzyme molybdenum cofactor => Cytidylyl molybdenum cofactor. Molybdoenzyme molybdenum cofactor + CTP <=> Cytidylyl molybdenum cofactor + Diphosphate (R11582, EC 2.7.7.76). Catalysed by molybdenum cofactor cytidylyltransferase: TTX_0833.

## Modules complete in this genome
  Molybdenum cofactor biosynthesis, GTP => molybdenum cofactor (M00880)
